Insulin resistance - Mirounga angustirostris (Northern elephant seal)
KEGG pathway mano04931
Organism: Mirounga angustirostris (Northern elephant seal) (Eukaryotes > Animals > Mammals > Carnivora)
Derived from the reference map by orthology, which does not show that the pathway is active here.
Only part of this genome's gene assignments is listed here.
Class: Human Diseases > Endocrine and metabolic disease

Insulin resistance is a condition where cells become resistant to the effects of insulin. It is often found in people with health disorders, including obesity, type 2 diabetes mellitus, non-alcoholic fatty liver disease, and cardiovascular diseases. In this diagram multiple mechanisms underlying insulin resistance are shown: (a) increased phosphorylation of IRS (insulin receptor substrate) protein through serine/threonine kinases, such as JNK1 and IKKB, and protein kinase C, (b) increased IRS-1 proteasome degradation via mTOR signaling pathway, (c) decreased activation of signaling molecules including PI3K and AKT, (d) increase in activity of phosphatases including PTPs, PTEN, and PP2A. Regulatory actions such as oxidative stress, mitochondrial dysfunction, accumulation of intracellular lipid derivatives (diacylglycrol and ceramides), and inflammation (via IL-6 and TNFA) contribute to these mechanisms. Consequently, insulin resistance causes reduced GLUT4 translocation, resulting in glucose takeup and glycogen synthesis in skeletal muscle as well as increased hepatic gluconeogenesis and decreased glycogen synthesis in liver. At the bottom of the diagram, interplay between O-GlcNAcylation and serine/threonine phosphorylation is shown. Studies suggested that elevated O-GlcNAc level was correlated to high glucose-induced insulin resistance. Donor UDP-GlcNAc is induced through hexosamine biosynthesis pathway and added to proteins by O-GlcNAc transferase. Elevation of O-GlcNAc modification alters phosphorylation and function of key insulin signaling proteins including IRS-1, PI3K, PDK1, Akt and other transcription factor and cofactors, resulting in the attenuation of insulin signaling cascade.

## Interactions and regulation (reference wiring, genes placed by orthology)
Key: -> activation, -| inhibition, => induced expression, =| repressed expression, --- binding, -+- dissociation, ..> indirect effect, -/- lost interaction, ... state change.
PTPN1 group (PTPN1, PTPN11, PTPRF, 123860196 [PTPN11]) -| INSR
PTPN1 group -| IRS1 (dephosphorylation)
INSR -> IRS1 (phosphorylation)
IRS1 -> PIK3CD group (PIK3CD, PIK3CA, PIK3CB, PIK3R2, PIK3R1, PIK3R3)
INS -> RPS6KA2 group (RPS6KA2, RPS6KA6, RPS6KA3, RPS6KA1) (indirect effect)
INS -> INSR
RPS6KA2 group -> PPP1CB group (PPP1CB, PPP1CC, PPP1CA, PPP1R3A, PPP1R3C, PPP1R3B, PPP1R3D, PPP1R3E) (phosphorylation)
PRKCB -| INSR (phosphorylation)
MTOR -> RPS6KB1/RPS6KB2 (phosphorylation)
RPS6KB1/RPS6KB2 -| IRS1 (phosphorylation)
PRKAA2 group (PRKAA2, PRKAA1, PRKAB1, PRKAB2, PRKAG2, PRKAG3, PRKAG1, 123860542 [PRKAG]) -| ACACB (phosphorylation)
Malonyl-CoA -| CPT1B
N-Acylsphingosine -> PRKCQ/PRKCB/PRKCD; PTPA
PRKCQ/PRKCB/PRKCD -| IRS1 (phosphorylation)
PTPA -| AKT3/AKT2/AKT1 (dephosphorylation)
INS -> NR1H3; SREBF1 (indirect effect)
INSR -> IRS2 (phosphorylation)
IRS1 -> PIK3CD group
IRS2 -> PIK3CD group
NR1H3 -> SREBF1 (indirect effect)
SREBF1 => ACACB
PPP1CB group -| PYGB/PYGM/PYGL (dephosphorylation, indirect effect)
PYGB/PYGM/PYGL -> D-Glucose (indirect effect)
D-Fructose -> MLXIPL/MLXIP/MLX (indirect effect)
MLXIPL/MLXIP/MLX => ACACB
D-Glucose ..> PTPA
PTPA -> MLXIPL/MLXIP/MLX (dephosphorylation)
PPARGC1A -> PPARA
FOXO1 => PCK1/PCK2; G6PC2/G6PC3/G6PC1
G6PC2/G6PC3/G6PC1 -> D-Glucose (indirect effect)
PCK1/PCK2 -> D-Glucose (indirect effect)
Malonyl-CoA -| CPT1A
Diacylglycerol -> PRKCE; IKBKB
PRKCE -> MAPK8/MAPK10/MAPK9
PRKCE -| INSR (phosphorylation)
MAPK8/MAPK10/MAPK9 -| IRS2 (phosphorylation)
IRS1 -> PIK3CD group (phosphorylation)
PIK3CD group -> Phosphatidylinositol-3,4,5-trisphosphate
PTEN -| Phosphatidylinositol-3,4,5-trisphosphate (dephosphorylation)
AKT3/AKT2/AKT1 -> NOS3 (phosphorylation)
AKT3/AKT2/AKT1 -| GSK3B; FOXO1 (phosphorylation)
NOS3 -> Nitric oxide
CRTC2 -> CREB1 group (CREB1, CREB3L2, CREB3L3, CREB3L4, CREB3, CREB3L1, CREB5)
CREB1 group -> PPARGC1A (indirect effect)
IL6 -> STAT3 (indirect effect)
STAT3 => SOCS3
SOCS3 -| IRS1 (indirect effect)
Nitric oxide -| IRS1
TNF -> TNFRSF1A
TNFRSF1A -> MAPK8/MAPK10/MAPK9; IKBKB (indirect effect)
IKBKB phosphorylates NFKBIA
IKBKB -| IRS1 (phosphorylation)
NFKBIA -+- NFKB1/RELA
NFKB1/RELA -> NOS3 (indirect effect)
NFKB1/RELA => IL6; TNF
NOS3 -> Nitric oxide (indirect effect)
MAPK8/MAPK10/MAPK9 -| IRS1 (phosphorylation)
SOCS3 ..> SREBF1
SOCS3 -| IRS1; IRS2
SREBF1 -| IRS2 (indirect effect)
IKBKB -| IRS2 (phosphorylation)

## Genes
PYGB (123851486): glycogen phosphorylase [K00688; EC 2.4.1.1]
PYGM (123857000): glycogen phosphorylase [K00688; EC 2.4.1.1]
PYGL (123861583): glycogen phosphorylase [K00688; EC 2.4.1.1]
GFPT1 (123851212): glutamine---fructose-6-phosphate transaminase (isomerizing) [K00820; EC 2.6.1.16]
GFPT2 (123855217): glutamine---fructose-6-phosphate transaminase (isomerizing) [K00820; EC 2.6.1.16]
PIK3CD (123860097): phosphatidylinositol-4,5-bisphosphate 3-kinase catalytic subunit alpha/beta/delta [K00922; EC 2.7.1.153]
PIK3CA (123863609): phosphatidylinositol-4,5-bisphosphate 3-kinase catalytic subunit alpha/beta/delta [K00922; EC 2.7.1.153]
PIK3CB (123863778): phosphatidylinositol-4,5-bisphosphate 3-kinase catalytic subunit alpha/beta/delta [K00922; EC 2.7.1.153]
G6PC2 (123838418): glucose-6-phosphatase [K01084; EC 3.1.3.9]
G6PC3 (123853938): glucose-6-phosphatase [K01084; EC 3.1.3.9]
G6PC1 (123853964): glucose-6-phosphatase [K01084; EC 3.1.3.9]
PTEN (123846370): phosphatidylinositol-3,4,5-trisphosphate 3-phosphatase and dual-specificity protein phosphatase PTEN [K01110; EC 3.1.3.16, 3.1.3.48, 3.1.3.67]
PCK1 (123851916): phosphoenolpyruvate carboxykinase (GTP) [K01596; EC 4.1.1.32]
PCK2 (123861457): phosphoenolpyruvate carboxykinase (GTP) [K01596; EC 4.1.1.32]
ACACB (123852982): acetyl-CoA carboxylase / biotin carboxylase 2 [K01946; EC 6.4.1.2, 6.3.4.14, 2.1.3.15]
NFKB1 (123848357): nuclear factor NF-kappa-B p105 subunit [K02580]
PIK3R2 (123833933): phosphoinositide-3-kinase regulatory subunit alpha/beta/delta [K02649]
PIK3R1 (123858722): phosphoinositide-3-kinase regulatory subunit alpha/beta/delta [K02649]
PIK3R3 (123859654): phosphoinositide-3-kinase regulatory subunit alpha/beta/delta [K02649]
GSK3B (123863417): glycogen synthase kinase 3 beta [K03083; EC 2.7.11.26]
TNF (123836918): tumor necrosis factor superfamily, member 2 [K03156]
TNFRSF1A (123844043): tumor necrosis factor receptor superfamily member 1A [K03158]
RPS6KA2 (123836822): ribosomal protein S6 kinase alpha-1/2/3/6 [K04373; EC 2.7.11.1]
RPS6KA6 (123839972): ribosomal protein S6 kinase alpha-1/2/3/6 [K04373; EC 2.7.11.1]
RPS6KA3 (123844839): ribosomal protein S6 kinase alpha-1/2/3/6 [K04373; EC 2.7.11.1]
RPS6KA1 (123859917): ribosomal protein S6 kinase alpha-1/2/3/6 [K04373; EC 2.7.11.1]
MAPK8 (123846619): mitogen-activated protein kinase 8/9/10 (c-Jun N-terminal kinase) [K04440; EC 2.7.11.24]
MAPK10 (123848431): mitogen-activated protein kinase 8/9/10 (c-Jun N-terminal kinase) [K04440; EC 2.7.11.24]
MAPK9 (123855200): mitogen-activated protein kinase 8/9/10 (c-Jun N-terminal kinase) [K04440; EC 2.7.11.24]
AKT3 (123846295): RAC serine/threonine-protein kinase [K04456; EC 2.7.11.1]
AKT2 (123855664): RAC serine/threonine-protein kinase [K04456; EC 2.7.11.1]
AKT1 (123861962): RAC serine/threonine-protein kinase [K04456; EC 2.7.11.1]
INS (123856329): insulin [K04526]
INSR (123863073): insulin receptor [K04527; EC 2.7.10.1]
RPS6KB1 (123854207): ribosomal protein S6 kinase beta [K04688; EC 2.7.11.1]
RPS6KB2 (123856897): ribosomal protein S6 kinase beta [K04688; EC 2.7.11.1]
STAT3 (123854719): signal transducer and activator of transcription 3 [K04692]
SOCS3 (123853711): suppressor of cytokine signaling 3 [K04696]
NFKBIA (123861526): NF-kappa-B inhibitor alpha [K04734]
RELA (123856953): transcription factor p65 [K04735]
IL6 (123836050): interleukin 6 [K05405]
PTPRF (123859707): receptor-type tyrosine-protein phosphatase F [K05695; EC 3.1.3.48]
PTPN1 (123851894): tyrosine-protein phosphatase non-receptor type 1 [K05696; EC 3.1.3.48]
CREB1 (123838912): cyclic AMP-responsive element-binding protein 1 [K05870]
PRKCD (123833713): novel protein kinase C delta type [K06068; EC 2.7.11.13]
CD36 (123835636): CD36 antigen [K06259]
PPP1CB (123850940): serine/threonine-protein phosphatase PP1 catalytic subunit [K06269; EC 3.1.3.16]
PPP1CC (123853083): serine/threonine-protein phosphatase PP1 catalytic subunit [K06269; EC 3.1.3.16]
PPP1CA (123856902): serine/threonine-protein phosphatase PP1 catalytic subunit [K06269; EC 3.1.3.16]
IRS2 (123839892): insulin receptor substrate 2 [K07187]
PPP1R3A (123835376): protein phosphatase 1 regulatory subunit 3A/B/C/D/E [K07189]
PPP1R3C (123846668): protein phosphatase 1 regulatory subunit 3A/B/C/D/E [K07189]
PPP1R3B (123847901): protein phosphatase 1 regulatory subunit 3A/B/C/D/E [K07189]
PPP1R3D (123851941): protein phosphatase 1 regulatory subunit 3A/B/C/D/E [K07189]
PPP1R3E (123861443): protein phosphatase 1 regulatory subunit 3A/B/C/D/E [K07189]
SLC2A4 (123854587): MFS transporter, SP family, solute carrier family 2 (facilitated glucose transporter), member 4 [K07191]
SREBF1 (123854448): sterol regulatory element-binding transcription factor 1 [K07197]
PRKAA2 (123859565): 5'-AMP-activated protein kinase, catalytic alpha subunit [K07198; EC 2.7.11.31]
PRKAA1 (123864033): 5'-AMP-activated protein kinase, catalytic alpha subunit [K07198; EC 2.7.11.31]
PRKAB1 (123853019): 5'-AMP-activated protein kinase, regulatory beta subunit [K07199]
PRKAB2 (123859193): 5'-AMP-activated protein kinase, regulatory beta subunit [K07199]
PRKAG2 (123835152): 5'-AMP-activated protein kinase, regulatory gamma subunit [K07200]
PRKAG3 (123838847): 5'-AMP-activated protein kinase, regulatory gamma subunit [K07200]
PRKAG1 (123843782): 5'-AMP-activated protein kinase, regulatory gamma subunit [K07200]
123860542: 5'-AMP-activated protein kinase, regulatory gamma subunit [K07200]
FOXO1 (123839677): forkhead box protein O1 [K07201]
PPARGC1A (123848677): alpha peroxisome proliferator-activated receptor gamma coactivator 1-alpha [K07202]
MTOR (123860076): serine/threonine-protein kinase mTOR [K07203; EC 2.7.11.1]
IKBKB (123847978): inhibitor of nuclear factor kappa-B kinase subunit beta [K07209; EC 2.7.11.10]
PTPN11 (123853059): tyrosine-protein phosphatase non-receptor type 11 [K07293; EC 3.1.3.48]
123860196: tyrosine-protein phosphatase non-receptor type 11 [K07293; EC 3.1.3.48]
PPARA (123843139): peroxisome proliferator-activated receptor alpha [K07294]
SLC2A1 (123859716): MFS transporter, SP family, solute carrier family 2 (facilitated glucose transporter), member 1 [K07299]
SLC2A2 (123834594): MFS transporter, SP family, solute carrier family 2 (facilitated glucose transporter), member 2 [K07593]
NR1H3 (123857171): liver X receptor alpha [K08536]
SLC27A1 (123833946): solute carrier family 27 (fatty acid transporter), member 1/4 [K08745; EC 6.2.1.-]
SLC27A4 (123850040): solute carrier family 27 (fatty acid transporter), member 1/4 [K08745; EC 6.2.1.-]
SLC27A2 (123861225): solute carrier family 27 (fatty acid transporter), member 2 [K08746; EC 6.2.1.-, 6.2.1.3]
CPT1A (123856870): carnitine O-palmitoyltransferase 1, liver isoform [K08765; EC 2.3.1.21]
SLC27A3 (123845718): solute carrier family 27 (fatty acid transporter), member 3 [K08772; EC 6.2.1.-]
CREB5 (123835448): cyclic AMP-responsive element-binding protein 5 [K09047]
CREB3L2 (123835261): cyclic AMP-responsive element-binding protein 3 [K09048]
CREB3L3 (123841578): cyclic AMP-responsive element-binding protein 3 [K09048]
CREB3L4 (123845724): cyclic AMP-responsive element-binding protein 3 [K09048]
CREB3 (123849771): cyclic AMP-responsive element-binding protein 3 [K09048]
CREB3L1 (123857190): cyclic AMP-responsive element-binding protein 3 [K09048]
MLXIPL (123844739): MAX-like protein X [K09113]
MLXIP (123853115): MAX-like protein X [K09113]
MLX (123853980): MAX-like protein X [K09113]
NOS3 (123835172): nitric-oxide synthase, endothelial [K13242; EC 1.14.13.39]
IRS1 (123838785): insulin receptor substrate 1 [K16172]
CRTC2 (123845722): CREB-regulated transcription coactivator 2 [K16333]
PTPA (123850067): serine/threonine-protein phosphatase 2A activator [K17605]
TBC1D4 (123839807): TBC1 domain family member 4 [K17902]
PRKCE (123851354): novel protein kinase C epsilon type [K18050; EC 2.7.11.13]
PRKCQ (123840537): novel protein kinase C theta type [K18052; EC 2.7.11.13]
CPT1B (123843106): carnitine O-palmitoyltransferase 1, muscle isoform [K19523; EC 2.3.1.21]
PRKCB (123844559): classical protein kinase C beta type [K19662; EC 2.7.11.13]
